MapMan bin: Cellular respiration > glycolysis > methylglyoxal degradation > hydroxy-acyl-glutathione hydrolase (GLX2)
Species: Lotus japonicus
Database: MapMan bin assignment (MapMan store resource 543)
Identifier: 2.1.2.2
Parent bin: Cellular respiration > glycolysis > methylglyoxal degradation

Genes assigned to this bin (3):
- lotjagi1g1v0129000
- lotjagi3g1v0032100
- lotjagi3g1v0500500
